A KEGG organism pathway
Organism: Raphanus sativus (radish) (Eukaryotes > Plants > Eudicots > Mustard family)
The steps and any description are KEGG's general ones. This genome's genes are matched to them by orthology.

[Reaction sequence 1 (genes listed for only part of it)]
Step 1: D-Galactose <=> alpha-D-Galactose (R10619, EC 5.1.3.3). Catalysed by aldose 1-epimerase: 108805905, 108833376, 108839165, 108856597, 108859001, 130496966, 130507581.
Step 2: alpha-D-Galactose => alpha-D-Galactose 1-phosphate. Reaction R01092. No gene is listed for this step.
Step 3: alpha-D-Galactose 1-phosphate + UDP-glucose <=> UDP-alpha-D-galactose + D-Glucose 1-phosphate. UDP-glucose + alpha-D-Galactose 1-phosphate <=> D-Glucose 1-phosphate + UDP-alpha-D-galactose (R00955, EC 2.7.7.12). Catalysed by UDPglucose--hexose-1-phosphate uridylyltransferase: 108816397.
Step 4: UDP-alpha-D-galactose <=> UDP-glucose. UDP-glucose <=> UDP-alpha-D-galactose (R00291, EC 5.1.3.2). Catalysed by UDP-glucose 4-epimerase: 108807535, 108818710, 108823831, 108826046, 108827895, 108842137, 108852637, 130494749, 130500367, 130511540.

[Further reactions]
* D-Tagatose 6-phosphate <=> D-Tagatose 1,6-bisphosphate. D-Tagatose 6-phosphate + ATP <=> D-Tagatose 1,6-bisphosphate + ADP (R03236, EC 2.7.1.11). Catalysed by 6-phosphofructokinase 1: 108811963, 108812175, 108821342, 108823438, 108830733, 108836385, 108842775, 108842809, 108843474, 108845730, 108847458, 108854269, 130503866, 130504553, 130505165, 130507115, 130507168, 130508209.
* D-Tagatose 6-phosphate <=> D-Tagatose 1,6-bisphosphate. CTP + D-Tagatose 6-phosphate <=> CDP + D-Tagatose 1,6-bisphosphate (R03237, EC 2.7.1.11). Catalysed by 6-phosphofructokinase 1: 108811963, 108812175, 108821342, 108823438, 108830733, 108836385, 108842775, 108842809, 108843474, 108845730, 108847458, 108854269, 130503866, 130504553, 130505165, 130507115, 130507168, 130508209.
* D-Tagatose 6-phosphate <=> D-Tagatose 1,6-bisphosphate. UTP + D-Tagatose 6-phosphate <=> UDP + D-Tagatose 1,6-bisphosphate (R03238, EC 2.7.1.11). Catalysed by 6-phosphofructokinase 1: 108811963, 108812175, 108821342, 108823438, 108830733, 108836385, 108842775, 108842809, 108843474, 108845730, 108847458, 108854269, 130503866, 130504553, 130505165, 130507115, 130507168, 130508209.
* D-Tagatose 6-phosphate <=> D-Tagatose 1,6-bisphosphate. ITP + D-Tagatose 6-phosphate <=> IDP + D-Tagatose 1,6-bisphosphate (R03239, EC 2.7.1.11). Catalysed by 6-phosphofructokinase 1: 108811963, 108812175, 108821342, 108823438, 108830733, 108836385, 108842775, 108842809, 108843474, 108845730, 108847458, 108854269, 130503866, 130504553, 130505165, 130507115, 130507168, 130508209.
* alpha-D-Galactose 1-phosphate <=> UDP-alpha-D-galactose. UTP + alpha-D-Galactose 1-phosphate <=> Diphosphate + UDP-alpha-D-galactose (R00502, EC 2.7.7.64). Catalysed by UDP-sugar pyrophosphorylase: 108805857.
* Lactose => alpha-D-Glucose + D-Galactose. Lactose + H2O <=> alpha-D-Glucose + D-Galactose (R01678, EC 3.2.1.23). Catalysed by beta-galactosidase: 108854229, 130511779; beta-galactosidase: 108809100, 108854862.
* alpha-D-Glucose <=> alpha-D-Glucose 6-phosphate. ATP + alpha-D-Glucose <=> ADP + alpha-D-Glucose 6-phosphate (R01786, EC 2.7.1.1). Catalysed by hexokinase: 108805526, 108813374, 108813963, 108823542, 108841414, 108856432, 108862834, 130499403.
* Galactan => D-Galactose. Galactan + H2O <=> D-Galactose + Galactan (R01105, EC 3.2.1.23). Catalysed by beta-galactosidase: 108854229, 130511779.
* UDP-alpha-D-galactose => alpha-D-Galactosyl-(1->3)-1D-myo-inositol. UDP-alpha-D-galactose + myo-Inositol <=> UDP + alpha-D-Galactosyl-(1->3)-1D-myo-inositol (R01192, EC 2.4.1.123). Catalysed by inositol 3-alpha-galactosyltransferase: 108810643, 108813632, 108821480, 108827419, 108838236, 108841102, 108842557, 108861298.
* alpha-D-Galactosyl-(1->3)-1D-myo-inositol <=> D-Galactose + myo-Inositol. alpha-D-Galactosyl-(1->3)-1D-myo-inositol + H2O <=> myo-Inositol + D-Galactose (R01194, EC 3.2.1.22). Catalysed by alpha-galactosidase: 108828759, 108828891, 108833624, 108844316, 108844478.
* Sucrose + alpha-D-Galactosyl-(1->3)-1D-myo-inositol => Raffinose. alpha-D-Galactosyl-(1->3)-1D-myo-inositol + Sucrose <=> myo-Inositol + Raffinose (R02411, EC 2.4.1.82). Catalysed by raffinose synthase: 108816916, 108822143, 108843249, 108854771, 108862547, 130504562, 130507555.
* Raffinose => Sucrose. Raffinose + H2O <=> D-Galactose + Sucrose (R01103, EC 3.2.1.22). Catalysed by alpha-galactosidase: 108828759, 108828891, 108833624, 108844316, 108844478.
* Sucrose => D-Glucose + D-Fructose. Sucrose + H2O <=> D-Fructose + D-Glucose (R00801, EC 3.2.1.20, 3.2.1.26). Catalysed by alpha-glucosidase: 108847464; beta-fructofuranosidase: 108806016, 108808432, 108810739, 108814935, 108825618, 108825763, 108833023, 108845640, 108847079, 108847521, 108854055, 108855560, 108856949, 108857599, 108859115, 130502296, 130505729, 130506366, 130507401; beta-fructofuranosidase: 108805137, 108810313, 108817173, 108818051, 108818053, 108823049, 108823150, 108826448, 108829022, 108847730, 108854097, 108863229, 130494417, 130496040, 130498563, 130506109.
* Raffinose => Melibiose. Raffinose + H2O <=> Melibiose + D-Fructose (R02410, EC 3.2.1.26). Catalysed by beta-fructofuranosidase: 108806016, 108808432, 108810739, 108814935, 108825618, 108825763, 108833023, 108845640, 108847079, 108847521, 108854055, 108855560, 108856949, 108857599, 108859115, 130502296, 130505729, 130506366, 130507401; beta-fructofuranosidase: 108805137, 108810313, 108817173, 108818051, 108818053, 108823049, 108823150, 108826448, 108829022, 108847730, 108854097, 108863229, 130494417, 130496040, 130498563, 130506109.
* Melibiose => D-Galactose + D-Glucose. Melibiose + H2O <=> D-Galactose + D-Glucose (R01101, EC 3.2.1.22). Catalysed by alpha-galactosidase: 108828759, 108828891, 108833624, 108844316, 108844478.
* Raffinose => Stachyose. alpha-D-Galactosyl-(1->3)-1D-myo-inositol + Raffinose <=> myo-Inositol + Stachyose (R03418, EC 2.4.1.67). Catalysed by stachyose synthetase: 108826688.
* Stachyose => D-Galactose + Raffinose. Stachyose + H2O <=> Raffinose + D-Galactose (R03634, EC 3.2.1.22). Catalysed by alpha-galactosidase: 108828759, 108828891, 108833624, 108844316, 108844478.
* Stachyose => D-Gal alpha 1->6D-Gal alpha 1->6D-Glucose. Stachyose + H2O <=> D-Gal alpha 1->6D-Gal alpha 1->6D-Glucose + D-Fructose (R03635, EC 3.2.1.26). Catalysed by beta-fructofuranosidase: 108806016, 108808432, 108810739, 108814935, 108825618, 108825763, 108833023, 108845640, 108847079, 108847521, 108854055, 108855560, 108856949, 108857599, 108859115, 130502296, 130505729, 130506366, 130507401; beta-fructofuranosidase: 108805137, 108810313, 108817173, 108818051, 108818053, 108823049, 108823150, 108826448, 108829022, 108847730, 108854097, 108863229, 130494417, 130496040, 130498563, 130506109.
* D-Gal alpha 1->6D-Gal alpha 1->6D-Glucose => Melibiose + D-Galactose. D-Gal alpha 1->6D-Gal alpha 1->6D-Glucose + H2O <=> D-Galactose + Melibiose (R05549, EC 3.2.1.22). Catalysed by alpha-galactosidase: 108828759, 108828891, 108833624, 108844316, 108844478.
* D-Glucose 1-phosphate <=> UDP-glucose. UTP + D-Glucose 1-phosphate <=> Diphosphate + UDP-glucose (R00289, EC 2.7.7.64, 2.7.7.9). Catalysed by UTP--glucose-1-phosphate uridylyltransferase: 108805303, 108809021, 108844290, 130494379, 130496163, 130501354, 130507153, 130509402; UDP-sugar pyrophosphorylase: 108805857.
* D-Glucose 1-phosphate <=> alpha-D-Glucose 6-phosphate (R00959, EC 5.4.2.2). Catalysed by phosphoglucomutase: 108813230, 108822094, 108822590, 108828634, 130504324, 130506558, 130506835.
* 3-beta-D-Galactosyl-sn-glycerol <=> Glycerol + D-Galactose. 3-beta-D-Galactosyl-sn-glycerol + H2O <=> D-Galactose + Glycerol (R01104, EC 3.2.1.22). Catalysed by alpha-galactosidase: 108828759, 108828891, 108833624, 108844316, 108844478.
* Epimelibiose <=> D-Mannose + D-Galactose. Epimelibiose + H2O <=> D-Mannose + D-Galactose (R01329, EC 3.2.1.22). Catalysed by alpha-galactosidase: 108828759, 108828891, 108833624, 108844316, 108844478.
* Melibiitol <=> D-Sorbitol + D-Galactose. Melibiitol + H2O <=> D-Sorbitol + D-Galactose (R02926, EC 3.2.1.22). Catalysed by alpha-galactosidase: 108828759, 108828891, 108833624, 108844316, 108844478.

This pathway is Galactose metabolism - Raphanus sativus (radish).
KEGG pathway rsz00052
Class: Metabolism > Carbohydrate metabolism
